Target: HNRNPA1L2
Organism: Homo sapiens
Evidence: text mining, prediction, high-throughput screens or automatic expansion of pathway diagrams; not curated as such by hand
Identifier: Q32P51
Protein name: Heterogeneous nuclear ribonucleoprotein A1-like 2

Text-mined or predicted regulation:
Transcription factors without a cited paper, each regulates transcription of HNRNPA1L2: CEBPA, CTCF, E2F4, ETS1, TFAP2C [PAZAR, DoRothEA confidence D]; GABPA [ENCODE-proximal]

Intercellular roles and location: intracellular